MapMan bin: Coenzyme metabolism > tetrahydrofolate metabolism > dihydrofolate synthetase
Species: Zea mays
Database: MapMan bin assignment (PLAZA 5.0)
Identifier: 7.5.4
Parent bin: Coenzyme metabolism > tetrahydrofolate metabolism

Genes assigned to this bin (2):
- LOC100285263 (uncharacterized LOC100285263)
- LOC103650558 (dihydrofolate synthetase)
